Organism: Trochodendron aralioides
Source: MapMan bin assignment (PLAZA 5.0)

Genes assigned to this bin (2):
- TAR381G0355
- TAR625G1168

MapMan bin: Cytoskeleton organisation > microtubular network > microtubule Tubulin heterodimer formation > CCT-interacting tubulin folding cofactor (PLP3)
Identifier: 20.1.2.3
Parent bin: Cytoskeleton organisation > microtubular network > microtubule Tubulin heterodimer formation
